One subsystem of EMBL GEMs Methylosarcina lacus LW14, a genome-scale metabolic model of Methylosarcina lacus LW14: 3 reactions and 2 genes.
The model file names no subsystems; reactions are grouped by the subsystem or pathway that their identifiers have in BiGG, VMH, KEGG or MetaCyc, so a group may be only a fragment of its pathway.

- L-Homoserine + NAD+ ⇌ L-Aspartate 4-semialdehyde + H+ + NADH in the cytosol. HSDx (EC 1.1.1.3), encoded by WP_024300001.1.
- L-Allo-threonine → Acetaldehyde + Glycine in the cytosol. L-allo-Threonine Aldolase (EC 4.1.2.5), encoded by WP_024298013.1.
- L-Threonine → Acetaldehyde + Glycine in the cytosol. Threonine aldolase (EC 4.1.2.5), encoded by WP_024298013.1.

Genes: WP_024300001.1, WP_024298013.1

Subsystem: Glycine, serine, alanine, and threonine metabolism